Organism: Dioscorea dumetorum
Source: MapMan bin assignment (PLAZA 5.0)

Genes assigned to this bin (11):
DDU002G0325, DDU145G0052, DDU460G0004, DDU473G0043, DDU553G0015, DDU556G0138, DDU732G0076, DDU739G0186, DDU778G0008, DDU911G0038, DDU914G0086

MapMan bin: RNA biosynthesis > transcriptional regulation > transcriptional co-regulator (Pirin)
Identifier: 15.5.54
Parent bin: RNA biosynthesis > transcriptional regulation
